# One carbon pool by folate - Petrimonas sp. IBARAKI
KEGG pathway pet00670
Organism: Petrimonas sp. IBARAKI (Prokaryotes > Bacteria > Bacteroidota > Petrimonas)
Derived from the reference map by orthology, which does not show that the pathway is active here.
Only part of this genome's gene assignments is listed here.
Class: Metabolism > Metabolism of cofactors and vitamins

## C1-unit interconversion, prokaryotes (module M00140, complete in this genome)
(1) Tetrahydrofolate <=> 5,10-Methylenetetrahydrofolate. 5,10-Methylenetetrahydrofolate + Glycine + H2O <=> Tetrahydrofolate + L-Serine (R00945, EC 2.1.2.1). Catalysed by glycine hydroxymethyltransferase: PEIBARAKI_6523.
(2) 5,10-Methylenetetrahydrofolate <=> 5,10-Methenyltetrahydrofolate. 5,10-Methylenetetrahydrofolate + NADP+ <=> 5,10-Methenyltetrahydrofolate + NADPH (R01220, EC 1.5.1.5). Catalysed by methylenetetrahydrofolate dehydrogenase (NADP+) / methenyltetrahydrofolate cyclohydrolase: PEIBARAKI_6073.
(3) 5,10-Methenyltetrahydrofolate <=> 10-Formyltetrahydrofolate. 5,10-Methenyltetrahydrofolate + H2O <=> 10-Formyltetrahydrofolate + H+ (R01655, EC 3.5.4.9). Catalysed by methylenetetrahydrofolate dehydrogenase (NADP+) / methenyltetrahydrofolate cyclohydrolase: PEIBARAKI_6073; methenyltetrahydrofolate cyclohydrolase: PEIBARAKI_5437.
(4) 10-Formyltetrahydrofolate <=> Tetrahydrofolate. Tetrahydrofolate + Formate + ATP <=> ADP + Orthophosphate + 10-Formyltetrahydrofolate (R00943, EC 6.3.4.3). Catalysed by formate--tetrahydrofolate ligase: PEIBARAKI_5441.

## Methionine degradation (module M00035, partly present)
(1) L-Methionine => S-Adenosyl-L-methionine. Orthophosphate + Diphosphate + S-Adenosyl-L-methionine <=> ATP + L-Methionine + H2O (R00177, EC 2.5.1.6). Catalysed by S-adenosylmethionine synthetase: PEIBARAKI_6485.
(2) S-Adenosyl-L-methionine => S-Adenosyl-L-homocysteine. S-Adenosyl-L-methionine + DNA cytosine <=> S-Adenosyl-L-homocysteine + 5-Methylcytosine in DNA (R04858, EC 2.1.1.37). Catalysed by DNA (cytosine-5)-methyltransferase 1: PEIBARAKI_6641.
(3) S-Adenosyl-L-homocysteine => L-Homocysteine. S-Adenosyl-L-homocysteine + H2O <=> Adenosine + L-Homocysteine (R00192, EC 3.13.2.1). Catalysed by adenosylhomocysteinase: PEIBARAKI_5842.
(4) L-Serine + L-Homocysteine => L-Cystathionine. Reaction R01290.

## Further reactions
5-Methyltetrahydrofolate <=> Tetrahydrofolate. 5-Methyltetrahydrofolate + L-Homocysteine <=> Tetrahydrofolate + L-Methionine (R00946, EC 2.1.1.13). Catalysed by 5-methyltetrahydrofolate--homocysteine methyltransferase: PEIBARAKI_5068.
Tetrahydrofolate <=> 5,10-Methylenetetrahydrofolate. [Protein]-S8-aminomethyldihydrolipoyllysine + Tetrahydrofolate <=> Dihydrolipoylprotein + 5,10-Methylenetetrahydrofolate + Ammonia (R04125, EC 2.1.2.10). Catalysed by glycine cleavage system T protein (aminomethyltransferase): PEIBARAKI_4404.
5,10-Methylenetetrahydrofolate <=> Dihydrofolate. dUMP + 5,10-Methylenetetrahydrofolate <=> Dihydrofolate + dTMP (R02101, EC 2.1.1.45). Catalysed by thymidylate synthase: PEIBARAKI_5805.
Dihydrofolate <=> Tetrahydrofolate. Tetrahydrofolate + NAD+ <=> Dihydrofolate + NADH + H+ (R00936, EC 1.5.1.3). Catalysed by dihydrofolate reductase: PEIBARAKI_5806.
Dihydrofolate <=> Tetrahydrofolate. Tetrahydrofolate + NADP+ <=> Dihydrofolate + NADPH + H+ (R00939, EC 1.5.1.3). Catalysed by dihydrofolate reductase: PEIBARAKI_5806.
5,10-Methylenetetrahydrofolate => 5-Methyltetrahydrofolate. 5-Methyltetrahydrofolate + NAD+ <=> 5,10-Methylenetetrahydrofolate + NADH + H+ (R07168, EC 1.5.1.54). Catalysed by methylenetetrahydrofolate reductase (NADH): PEIBARAKI_5163.
5,10-Methenyltetrahydrofolate => Folinic acid. Folinic acid <=> 5,10-Methenyltetrahydrofolate + H2O (R02300, EC 2.1.2.10). Catalysed by glycine cleavage system T protein (aminomethyltransferase): PEIBARAKI_4404.
Folinic acid => 5,10-Methenyltetrahydrofolate. ATP + Folinic acid + H+ <=> ADP + Orthophosphate + 5,10-Methenyltetrahydrofolate (R02301, EC 6.3.3.2). Catalysed by glutamate formiminotransferase / 5-formyltetrahydrofolate cyclo-ligase: PEIBARAKI_5434; 5-formyltetrahydrofolate cyclo-ligase: PEIBARAKI_6787.
5-Formiminotetrahydrofolate <=> Tetrahydrofolate. 5-Formiminotetrahydrofolate + L-Glutamate <=> Tetrahydrofolate + N-Formimino-L-glutamate (R02287, EC 2.1.2.5). Catalysed by glutamate formiminotransferase / 5-formyltetrahydrofolate cyclo-ligase: PEIBARAKI_5434.
5,10-Methenyltetrahydrofolate => Tetrahydrofolate. 5'-Phosphoribosylglycinamide + 5,10-Methenyltetrahydrofolate + H2O <=> 5'-Phosphoribosyl-N-formylglycinamide + Tetrahydrofolate (R04326, EC 2.1.2.2). Catalysed by phosphoribosylglycinamide formyltransferase 1: PEIBARAKI_6704.
Folinic acid => Tetrahydrofolate. Folinic acid + L-Glutamate <=> Tetrahydrofolate + N-Formyl-L-glutamate (R03189, EC 2.1.2.5). Catalysed by glutamate formiminotransferase / 5-formyltetrahydrofolate cyclo-ligase: PEIBARAKI_5434.
10-Formyltetrahydrofolate <=> Tetrahydrofolate. 10-Formyltetrahydrofolate + 5'-Phosphoribosylglycinamide <=> Tetrahydrofolate + 5'-Phosphoribosyl-N-formylglycinamide (R04325, EC 2.1.2.2). Catalysed by phosphoribosylglycinamide formyltransferase 1: PEIBARAKI_6704.
10-Formyltetrahydrofolate <=> Tetrahydrofolate. 10-Formyltetrahydrofolate + 1-(5'-Phosphoribosyl)-5-amino-4-imidazolecarboxamide <=> Tetrahydrofolate + 1-(5'-Phosphoribosyl)-5-formamido-4-imidazolecarboxamide (R04560, EC 2.1.2.3). Catalysed by phosphoribosylaminoimidazolecarboxamide formyltransferase / IMP cyclohydrolase: PEIBARAKI_5498.
Folate => Tetrahydrofolate. Tetrahydrofolate + 2 NAD+ <=> Folate + 2 NADH + 2 H+ (R00937, EC 1.5.1.3). Catalysed by dihydrofolate reductase: PEIBARAKI_5806.
Folate => Tetrahydrofolate. Tetrahydrofolate + 2 NADP+ <=> Folate + 2 NADPH + 2 H+ (R00940, EC 1.5.1.3). Catalysed by dihydrofolate reductase: PEIBARAKI_5806.
Folate <=> Dihydrofolate. Dihydrofolate + NAD+ <=> Folate + NADH + H+ (R02235, EC 1.5.1.3). Catalysed by dihydrofolate reductase: PEIBARAKI_5806.
Folate <=> Dihydrofolate. Dihydrofolate + NADP+ <=> Folate + NADPH + H+ (R02236, EC 1.5.1.3). Catalysed by dihydrofolate reductase: PEIBARAKI_5806.

## Other genes on the map
PEIBARAKI_5533: glycine dehydrogenase [K00281; EC 1.4.4.2]
PEIBARAKI_4168: dihydrolipoamide dehydrogenase [K00382; EC 1.8.1.4]
PEIBARAKI_5050: dihydrolipoamide dehydrogenase [K00382; EC 1.8.1.4]
PEIBARAKI_5471: dihydrolipoyl dehydrogenase [K00382; EC 1.8.1.4]
PEIBARAKI_5784: Dihydrolipoyl dehydrogenase [K00382; EC 1.8.1.4]

## Modules complete in this genome
Tetrahydrofolate biosynthesis, GTP => THF (M00126)
C1-unit interconversion, prokaryotes (M00140)
Glycine cleavage system (M00621)
